One subsystem of EMBL GEMs Streptomyces yeochonensis CN732, a genome-scale metabolic model of Streptomyces yeochonensis CN732: 14 reactions and 21 genes.
The model file names no subsystems; reactions are grouped by the subsystem or pathway that their identifiers have in BiGG, VMH, KEGG or MetaCyc, so a group may be only a fragment of its pathway.

1. Glucose dehydrogenase (ubiquinone-8 as acceptor) (periplasm)
   Ubiquinone-8 [cytosol] + D-Glucose [periplasm] + H2O [periplasm] -> Ubiquinol-8 [cytosol] + D-Gluconate [periplasm] + H+ [periplasm]
   Genes: WP_037917484.1

2. NADH dehydrogenase (menaquinone-8 & 0 protons)
   H+ + Menaquinone 8 + NADH -> Menaquinol 8 + NAD+  (cytosol)
   Genes: WP_037909241.1

3. NADPH Quinone Reductase (Ubiquinone-8)
   H+ + NADPH + Ubiquinone-8 -> NADP+ + Ubiquinol-8  (cytosol)
   Genes: WP_037912803.1

4. NADPH Quinone Reductase (Menaquinone-8)
   H+ + Menaquinone 8 + NADPH -> Menaquinol 8 + NADP+  (cytosol)
   Genes: WP_037909241.1

5. NAD transhydrogenase, EC 1.6.1.3
   NAD+ + NADPH -> NADH + NADP+  (cytosol)
   Genes: WP_037908957.1 and WP_037908959.1

6. Nitrite Reductase (NADH), EC 1.7.1.4
   5 H+ + 3 NADH + Nitrite -> 2 H2O + 3 NAD+ + Ammonium  (cytosol)
   Genes: WP_037908290.1 and WP_037915789.1 and WP_078901357.1

7. Pyruvate oxidase
   H2O + Pyruvate + Ubiquinone-8 -> Acetate + CO2 + Ubiquinol-8  (cytosol)
   Genes: WP_037909556.1

8. QRr
   H+ + NADPH + Ubiquinone -> NADP+ + Ubiquinol  (cytosol)
   Genes: WP_037911498.1

9. Tetrathionate Dehydrogenase ubiquinone 8  periplasm
   Ubiquinol-8 [cytosol] + Tetrathionate [periplasm] -> Ubiquinone-8 [cytosol] + 2 H+ [periplasm] + 2 Thiosulfate [periplasm]

10. NAD(P) transhydrogenase, EC 1.6.1.1
   NADH [cytosol] + NADP+ [cytosol] + 2 H+ [extracellular space] -> 2 H+ [cytosol] + NAD+ [cytosol] + NADPH [cytosol]
   Genes: WP_037908957.1 and WP_037908959.1

11. NAD(P) transhydrogenase (periplasm), EC 1.6.1.1
   NADH [cytosol] + NADP+ [cytosol] + 2 H+ [periplasm] -> 2 H+ [cytosol] + NAD+ [cytosol] + NADPH [cytosol]
   Genes: WP_037908957.1 and WP_037908959.1

12. Thioredoxin reductase (NADPH), EC 1.8.1.9
   H+ + NADPH + Oxidized thioredoxin -> NADP+ + Reduced thioredoxin  (cytosol)
   Genes: WP_037909018.1 or WP_037911414.1 or WP_037914760.1 or WP_078901120.1

13. CYO1a
   2 H+ [cytosol] + 2 Ferricytochrome c [cytosol] + Ubiquinol [cytosol] -> 2 H+ [extracellular space] + 2 Ferrocytochrome c C42H53FeN8O6S2 [cytosol] + Ubiquinone [cytosol]
   Genes: WP_037906192.1 and WP_037906194.1 and WP_037906195.1

14. CYO1b
   0.5 O2 + 2 Ferrocytochrome c C42H53FeN8O6S2 -> H2O + 2 Ferricytochrome c  (cytosol)
   Genes: WP_037906197.1 and WP_037906206.1 and WP_037907305.1 and WP_037907444.1

Genes: WP_037906192.1, WP_037906194.1, WP_037906195.1, WP_037906197.1, WP_037906206.1, WP_037907305.1, WP_037907444.1, WP_037917484.1, WP_037909241.1, WP_037912803.1, WP_037908957.1, WP_037908959.1, WP_037908290.1, WP_037915789.1, WP_078901357.1, WP_037909556.1, WP_037911498.1, WP_037909018.1, WP_037911414.1, WP_037914760.1, WP_078901120.1

Subsystem: Oxidative Phosphorylation